Propanoyl-CoA degradation in Rhizobium gallicum bv. gallicum R602sp

Class: Metabolic intermediate metabolism. Proteins placed by automatic annotation (unreviewed entries).

Sub-pathway: succinyl-CoA from propanoyl-CoA
Step 1 of 3: propionyl-CoA carboxylase (EC 6.4.1.3). Genes: pccA (RGR602_CH02027, A0A0B4X3R8)
  propanoyl-CoA + hydrogencarbonate + ATP = (S)-methylmalonyl-CoA + ADP + phosphate + H(+) [RHEA:23720]
